portal vein thrombosis
Mus musculus, Rat Genome Database disease ontology annotations

A hepatic vascular disease that is characterized by a blood clot that forms within the hepatic portal vein.

Identifier: DOID:11695
Parent terms: is a hepatic vascular disease; is a Venous Thrombosis
Evidence codes: ISO sequence orthology

Genes annotated directly (7):
- F2 (coagulation factor II): severity, ISO PMID:28465646
- Igf1r (insulin-like growth factor I receptor): susceptibility, ISO PMID:24758241
- Mthfr (methylenetetrahydrofolate reductase): susceptibility, ISO PMID:25987440; ISO PMID:27221722
- Proc (protein C): ISO from ClinVar PMID:25741868
- Serpine1 (serine (or cysteine) peptidase inhibitor, clade E, member 1): susceptibility, ISO PMID:25987440
- Thbd (thrombomodulin): ISO from ClinVar PMID:25741868
- Ttn (titin): ISO from ClinVar PMID:23975875
